Organism: Solanum tuberosum
Source: MapMan bin assignment (PLAZA 5.0)

Genes assigned to this bin (1):
- LOC102582145 (coatomer subunit alpha-1-like)

MapMan bin: Vesicle trafficking > Golgi-ER retrograde trafficking > Coat protein I (COPI) coatomer machinery > coat protein complex > subunit alpha
Identifier: 22.2.1.1.1
Parent bin: Vesicle trafficking > Golgi-ER retrograde trafficking > Coat protein I (COPI) coatomer machinery > coat protein complex
